Organism: Brachypodium distachyon
Source: MapMan bin assignment (PLAZA 5.0)

Genes assigned to this bin (1):
- LOC100826753 (protoporphyrinogen oxidase, chloroplastic)

MapMan bin: Coenzyme metabolism > tetrapyrrol biosynthesis > protoporphyrin IX formation > protoporphyrinogen IX oxidase
Identifier: 7.12.4.3
Parent bin: Coenzyme metabolism > tetrapyrrol biosynthesis > protoporphyrin IX formation
